Novobiocin biosynthesis - Plantibacter flavus
KEGG pathway pflu00401
Organism: Plantibacter flavus (Prokaryotes > Bacteria > Actinomycetota > Plantibacter)
Derived from the reference map by orthology, which does not show that the pathway is active here.
Only part of this genome's gene assignments is listed here.
Class: Metabolism > Biosynthesis of other secondary metabolites

Reactions:
* L-Tyrosine <=> 3-(4-Hydroxyphenyl)pyruvate. L-Tyrosine + 2-Oxoglutarate <=> 3-(4-Hydroxyphenyl)pyruvate + L-Glutamate (R00734, EC 2.6.1.1, 2.6.1.9). Catalysed by aspartate aminotransferase: BWO91_16055; histidinol-phosphate aminotransferase: BWO91_18880.
